Organism: Rhodoferax koreensis. Proteins placed by automatic annotation (unreviewed entries).

Member: cytochrome-c oxidase (EC 7.1.1.9). Genes: RD110_23485 (A0A1P8K1D0), RD110_08775 (A0A1P8K3I4)
  4 Fe(II)-[cytochrome c] + O2 + 8 H(+)(in) = 4 Fe(III)-[cytochrome c] + 2 H2O + 4 H(+)(out) [RHEA:11436]
Other members. Genes: RD110_08790 (A0A1P8JU78)

Pathway: oxidative phosphorylation (energy metabolism) in Rhodoferax koreensis.
